# Enzyme classification > EC_2 transferases

Organism: Chara braunii
Source: MapMan bin assignment (PLAZA 5.0)

Enzyme classification > EC_2 transferases > EC_2.1 transferase transferring one-carbon group (8):
CBR_g40512 CBR_g32310 CBR_g3598 CBR_g3605 CBR_g39145 CBR_g19006 CBR_g8316 CBR_g39141

Enzyme classification > EC_2 transferases > EC_2.2 transferase transferring aldehyde or ketonic group (1):
CBR_g37411

Enzyme classification > EC_2 transferases > EC_2.3 acyltransferase (7):
CBR_g10833, CBR_g10837, CBR_g10838, CBR_g22027, CBR_g23516, CBR_g41480, CBR_g51950

Enzyme classification > EC_2 transferases > EC_2.4 glycosyltransferase (26):
CBR_g21967, CBR_g36381, CBR_g19101, CBR_g19985, CBR_g19984, CBR_g4535, CBR_g40741, CBR_g17034, CBR_g19492, CBR_g12820, CBR_g12813, CBR_g57225, CBR_g52197, CBR_g36349, CBR_g21969, CBR_g12053, CBR_g12814, CBR_g36346, CBR_g36345, CBR_g36223, CBR_g46741, CBR_g19150, CBR_g41490, CBR_g12826, CBR_g19981,
CBR_g49774

Enzyme classification > EC_2 transferases > EC_2.5 transferase transferring alkyl or aryl group, other than methyl group (14):
CBR_g16954 CBR_g16963 CBR_g18945 CBR_g19488 CBR_g23324 CBR_g23331 CBR_g36980 CBR_g36983 CBR_g38722 CBR_g41101 CBR_g41543 CBR_g4196 CBR_g45375 CBR_g57727

Enzyme classification > EC_2 transferases > EC_2.6 transferase transferring nitrogenous group (4):
CBR_g40358, CBR_g41592, CBR_g51244, CBR_g8428

Enzyme classification > EC_2 transferases > EC_2.7 transferase transferring phosphorus-containing group (488):
CBR_g44424, CBR_g36618, CBR_g42103, CBR_g39134, CBR_g58408, CBR_g8692, CBR_g17675, CBR_g58073, CBR_g23645, CBR_g45698, CBR_g8134, CBR_g42114, CBR_g16126, LYK4, CBR_g37467, CBR_g41694, CBR_g60507, CBR_g47136, CBR_g19800, CBR_g48417, CBR_g54145, CBR_g16859, CBR_g26236, CBR_g45891, CBR_g34029,
CBR_g30202, CBR_g36782, CBR_g54509, CBR_g81794, CBR_g52684, CBR_g8127, CBR_g8938, CBR_g52611, CBR_g36730, CBR_g16860, CBR_g80436, CBR_g23595, CBR_g21150, CBR_g54181, CBR_g8090, CBR_g34386, CBR_g19577, CBR_g34037, CBR_g38740, CBR_g12854, CBR_g45347, CBR_g8695, CBR_g23589, CBR_g54919, CBR_g36775,
CBR_g1204, CBR_g45540, CBR_g3366, CBR_g38237, CBR_g45360, CBR_g45339, CBR_g64824, CBR_g8376, CBR_g36878, CBR_g30183, CBR_g45896, CBR_g3007, CBR_g3998, CBR_g22104, CBR_g50595, CBR_g959, CBR_g32040, CBR_g48628, CBR_g41511, CBR_g8122, CBR_g45341, CBR_g17717, CBR_g38758, CBR_g22136, CBR_g8108,
CBR_g51366, CBR_g3510, CBR_g36766, CBR_g26208, CBR_g8058, CBR_g22101, CBR_g55793, CBR_g41316, CBR_g22127, CBR_g23618, CBR_g47141, CBR_g23635, CBR_g22966, CBR_g72344, CBR_g81793, CBR_g52386, CBR_g34388, CBR_g19581, CBR_g3807, CBR_g34851, CBR_g51928, CBR_g18935, CBR_g23643, CBR_g49992, CBR_g22117,
CBR_g50136, CBR_g3783, CBR_g30114, CBR_g45894, CBR_g44426, CBR_g51646, CBR_g54922, CBR_g50560, CBR_g22110, CBR_g22137, CBR_g21980, CBR_g57842, CBR_g49314, CBR_g53696, CBR_g12490, CBR_g37455, CBR_g23647, CBR_g30562, CBR_g10787, CBR_g19797, CBR_g37427, CBR_g31594, CBR_g50611, CBR_g50266, CBR_g3548,
CBR_g36773, CBR_g49184, CBR_g8483, CBR_g6471, CBR_g6488, CBR_g34391, CBR_g45335, CBR_g59765, CBR_g40159, CBR_g50903, CBR_g22098, CBR_g30190, CBR_g41755, CBR_g23622, CBR_g2877, CBR_g40067, CBR_g52586, CBR_g22007, CBR_g41499, CBR_g52054, CBR_g53956, CBR_g50993, CBR_g66805, CBR_g37675, CBR_g8140,
CBR_g37078, CBR_g39827, CBR_g48984, CBR_g49591, CBR_g52574, CBR_g78815, CBR_g36876, CBR_g10889, CBR_g24129, LYK7, CBR_g49589, CBR_g49994, CBR_g34018, CBR_g34796, CBR_g23613, CBR_g37105, CBR_g15997, CBR_g52126, CBR_g42104, CBR_g12917, CBR_g58075, CBR_g26319, CBR_g45359, CBR_g2961, CBR_g61147,
CBR_g51811, CBR_g702, CBR_g36277, CBR_g37077, CBR_g6491, CBR_g19657, CBR_g10898, CBR_g56578, CBR_g50896, CBR_g40888, CBR_g37079, CBR_g6516, LYK3, CBR_g6512, CBR_g34713, CBR_g21780, CBR_g23592, CBR_g3478, CBR_g47138, CBR_g37685, CBR_g44431, CBR_g52059, CBR_g38100, CBR_g52129, CBR_g6511,
CBR_g37083, CBR_g88344, CBR_g34028, CBR_g8566, CBR_g50085, CBR_g34031, CBR_g8129, CBR_g8703, CBR_g36422, CBR_g37091, CBR_g48410, CBR_g52615, CBR_g555, CBR_g2876, CBR_g50643, LYK1, CBR_g6515, CBR_g8568, CBR_g897, CBR_g78806, CBR_g38751, CBR_g51365, CBR_g39409, CBR_g22124, CBR_g34395,
CBR_g42110, CBR_g36768, CBR_g532, CBR_g45356, CBR_g12696, CBR_g51288, CBR_g52002, CBR_g41500, CBR_g34624, CBR_g30157, CBR_g22113, CBR_g29500, CBR_g53610, CBR_g45344, CBR_g55226, CBR_g26231, LYK6, CBR_g30718, CBR_g34204, CBR_g6509, CBR_g54154, CBR_g1216, CBR_g45766, CBR_g47946, CBR_g21047,
CBR_g50556, CBR_g38899, CBR_g34622, CBR_g29395, CBR_g78804, CBR_g1209, CBR_g49461, CBR_g36883, CBR_g78836, CBR_g8704, CBR_g58203, CBR_g48675, CBR_g6667, CBR_g44377, CBR_g22116, CBR_g52674, CBR_g85804, CBR_g58072, CBR_g4012, CBR_g6661, CBR_g19482, CBR_g40306, CBR_g50561, CBR_g21973, CBR_g22349,
CBR_g19807, CBR_g36420, CBR_g50929, CBR_g6464, CBR_g30262, CBR_g1213, CBR_g41771, CBR_g53697, CBR_g30265, CBR_g37222, CBR_g39942, CBR_g45885, CBR_g30812, CBR_g12697, CBR_g16115, CBR_g34801, CBR_g76277, CBR_g37213, CBR_g52055, CBR_g78816, CBR_g48319, CBR_g2972, CBR_g19314, CBR_g38927, CBR_g37107,
CBR_g141, CBR_g36769, CBR_g54502, CBR_g37098, CBR_g21978, CBR_g573, CBR_g30224, CBR_g28081, CBR_g44423, CBR_g37095, CBR_g6441, CBR_g36418, CBR_g39089, CBR_g55031, CBR_g30733, CBR_g3677, CBR_g29449, CBR_g8143, CBR_g53496, CBR_g23851, CBR_g51649, CBR_g75985, CBR_g38898, CBR_g22004, CBR_g49180,
CBR_g28889, CBR_g34288, CBR_g26233, CBR_g34918, CBR_g52226, CBR_g8479, CBR_g20230, CBR_g23612, CBR_g55297, CBR_g49193, CBR_g50609, CBR_g23638, CBR_g781, CBR_g51291, CBR_g38744, CBR_g8063, CBR_g27945, CBR_g20168, CBR_g10899, CBR_g12290, CBR_g22092, CBR_g24449, CBR_g25951, CBR_g23859, CBR_g38179,
CBR_g34033, CBR_g37097, CBR_g36767, CBR_g21210, CBR_g1130, CBR_g16858, CBR_g6507, CBR_g49075, CBR_g34394, CBR_g55792, CBR_g55029, CBR_g521, CBR_g29476, CBR_g20226, LYK5, CBR_g38317, CBR_g50905, CBR_g22130, CBR_g39090, CBR_g52140, CBR_g86152, CBR_g29621, CBR_g54506, CBR_g58204, CBR_g40075,
CBR_g50613, CBR_g36617, CBR_g21962, CBR_g38747, CBR_g50558, CBR_g24326, CBR_g50614, CBR_g29580, CBR_g586, CBR_g23150, CBR_g11987, CBR_g9065, CBR_g30400, CBR_g38441, CBR_g36410, CBR_g50716, CBR_g22351, CBR_g34390, CBR_g50251, CBR_g23862, CBR_g44429, CBR_g23609, CBR_g78800, CBR_g23848, CBR_g23921,
CBR_g3805, CBR_g52695, CBR_g54914, CBR_g57644, CBR_g16856, CBR_g2946, CBR_g30196, CBR_g54303, CBR_g36758, CBR_g57041, CBR_g36505, CBR_g45757, CBR_g19802, CBR_g44489, CBR_g29452, CBR_g57544, CBR_g34776, CBR_g1205, CBR_g34531, CBR_g8087, LYK2, CBR_g50645, CBR_g22128, CBR_g19414, CBR_g50909,
CBR_g19341, CBR_g50159, CBR_g38443, CBR_g40068, CBR_g37071, CBR_g37709, CBR_g36849, CBR_g68015, CBR_g23891, CBR_g2968, CBR_g78812, CBR_g70718, CBR_g17844, CBR_g54513, CBR_g88581, CBR_g18574, CBR_g50906, CBR_g6518, CBR_g45353, CBR_g34069, CBR_g22126, CBR_g34455, CBR_g22003, CBR_g55054, CBR_g779,
CBR_g48726, CBR_g23621, CBR_g22122, CBR_g22115, CBR_g54515, CBR_g22149, CBR_g20223, CBR_g36901, CBR_g23918, CBR_g8103, CBR_g42111, CBR_g8099, CBR_g34043, CBR_g30305, CBR_g32000, CBR_g22097, CBR_g32248, CBR_g26228, CBR_g21814, CBR_g21745, CBR_g50987, CBR_g3861, CBR_g52585, CBR_g36753, CBR_g51326,
CBR_g28724, CBR_g2770, CBR_g45890, CBR_g9064, CBR_g48624, CBR_g45770, CBR_g53552, CBR_g38746, CBR_g36390, CBR_g6417, CBR_g36750, CBR_g30199, CBR_g45744

Enzyme classification > EC_2 transferases > EC_2.8 transferase transferring sulfur-containing group (4):
CBR_g54834, CBR_g54240, CBR_g54836, CBR_g54828

Enzyme classification > EC_2 transferases > EC_2.9 transferase transferring selenium-containing group (1):
CBR_g3762

Identifier: 50.2
Parent bin: Enzyme classification
Child terms with annotated genes: Enzyme classification > EC_2 transferases > EC_2.1 transferase transferring one-carbon group (8); Enzyme classification > EC_2 transferases > EC_2.2 transferase transferring aldehyde or ketonic group (1); Enzyme classification > EC_2 transferases > EC_2.3 acyltransferase (7); Enzyme classification > EC_2 transferases > EC_2.4 glycosyltransferase (26); Enzyme classification > EC_2 transferases > EC_2.5 transferase transferring alkyl or aryl group, other than methyl group (14); Enzyme classification > EC_2 transferases > EC_2.6 transferase transferring nitrogenous group (4); Enzyme classification > EC_2 transferases > EC_2.7 transferase transferring phosphorus-containing group (488); Enzyme classification > EC_2 transferases > EC_2.8 transferase transferring sulfur-containing group (4); Enzyme classification > EC_2 transferases > EC_2.9 transferase transferring selenium-containing group (1)
